MapMan bin: Protein homeostasis > ubiquitin-proteasome system > ubiquitin-fold protein deconjugation > ubiquitin deconjugation > UBP deubiquitinase activities > deubiquitinase (UBP1-2)
Species: Punica granatum
Database: MapMan bin assignment (PLAZA 5.0)
Identifier: 19.2.3.1.1.1
Parent bin: Protein homeostasis > ubiquitin-proteasome system > ubiquitin-fold protein deconjugation > ubiquitin deconjugation > UBP deubiquitinase activities

Genes assigned to this bin (1):
- PGR083G0566
